Valine, leucine and isoleucine biosynthesis - Arvicola amphibius (Eurasian water vole)
KEGG pathway aamp00290
Organism: Arvicola amphibius (Eurasian water vole) (Eukaryotes > Animals > Mammals > Rodents)
The steps and any description are KEGG's general ones. This genome's genes are matched to them by orthology.
Class: Metabolism > Amino acid metabolism

Reactions
* 3-Methyl-2-oxobutanoic acid => L-Valine. L-Valine + 2-Oxoglutarate <=> 3-Methyl-2-oxobutanoic acid + L-Glutamate (R01214, EC 2.6.1.42). Catalysed by branched-chain amino acid aminotransferase: Bcat2 (119803091), 119804068, Bcat1 (119807897).
* (S)-3-Methyl-2-oxopentanoic acid => L-Isoleucine. L-Isoleucine + 2-Oxoglutarate <=> (S)-3-Methyl-2-oxopentanoic acid + L-Glutamate (R02199, EC 2.6.1.42). Catalysed by branched-chain amino acid aminotransferase: Bcat2, 119804068, Bcat1.
* L-Threonine => 2-Oxobutanoate. L-Threonine <=> 2-Oxobutanoate + Ammonia (R00996, EC 4.3.1.19). Catalysed by L-serine/L-threonine ammonia-lyase: Sds (119824618), Sdsl (119825076).
* L-Leucine <=> 4-Methyl-2-oxopentanoate. L-Leucine + 2-Oxoglutarate <=> 4-Methyl-2-oxopentanoate + L-Glutamate (R01090, EC 2.6.1.42). Catalysed by branched-chain amino acid aminotransferase: Bcat2, 119804068, Bcat1.
